# Photosynthesis > calvin cycle > ribulose-1,5-bisphosphat carboxylase/oxygenase (RuBisCo) activity > RuBisCo regulation

Organism: Vaccinium macrocarpon
Source: MapMan bin assignment (PLAZA 5.0)

Photosynthesis > calvin cycle > ribulose-1,5-bisphosphat carboxylase/oxygenase (RuBisCo) activity > RuBisCo regulation > lysine N-methyltransferase (RbcMT) (1):
vmacro16348

Photosynthesis > calvin cycle > ribulose-1,5-bisphosphat carboxylase/oxygenase (RuBisCo) activity > RuBisCo regulation > xylulose-1,5-bisphosphate phosphatase (CbbY) (1):
- vmacro16697

Photosynthesis > calvin cycle > ribulose-1,5-bisphosphat carboxylase/oxygenase (RuBisCo) activity > RuBisCo regulation > carboxy-D-arabinitol-1-phosphatase (CA1PP) (1):
vmacro14358

Photosynthesis > calvin cycle > ribulose-1,5-bisphosphat carboxylase/oxygenase (RuBisCo) activity > RuBisCo regulation > rbcL-mRNA stability factor (MRL1) (1):
vmacro17393

Identifier: 1.2.1.3
Parent bin: Photosynthesis > calvin cycle > ribulose-1,5-bisphosphat carboxylase/oxygenase (RuBisCo) activity
Child terms with annotated genes: Photosynthesis > calvin cycle > ribulose-1,5-bisphosphat carboxylase/oxygenase (RuBisCo) activity > RuBisCo regulation > lysine N-methyltransferase (RbcMT) (1); Photosynthesis > calvin cycle > ribulose-1,5-bisphosphat carboxylase/oxygenase (RuBisCo) activity > RuBisCo regulation > xylulose-1,5-bisphosphate phosphatase (CbbY) (1); Photosynthesis > calvin cycle > ribulose-1,5-bisphosphat carboxylase/oxygenase (RuBisCo) activity > RuBisCo regulation > carboxy-D-arabinitol-1-phosphatase (CA1PP) (1); Photosynthesis > calvin cycle > ribulose-1,5-bisphosphat carboxylase/oxygenase (RuBisCo) activity > RuBisCo regulation > rbcL-mRNA stability factor (MRL1) (1)
